MapMan bin: Protein homeostasis > ubiquitin-proteasome system > ubiquitin-fold protein conjugation > ubiquitin conjugation (ubiquitylation) > ubiquitin-ligase E3 activities > HECT-type E3 ligase activities > monomeric E3 ubiquitin ligase (HECT)
Species: Vaccinium macrocarpon
Database: MapMan bin assignment (PLAZA 5.0)
Identifier: 19.2.2.1.4.1.1
Parent bin: Protein homeostasis > ubiquitin-proteasome system > ubiquitin-fold protein conjugation > ubiquitin conjugation (ubiquitylation) > ubiquitin-ligase E3 activities > HECT-type E3 ligase activities

Genes assigned to this bin (8):
- vmacro03639
- vmacro04636
- vmacro07348
- vmacro08696
- vmacro09645
- vmacro15763
- vmacro17354
- vmacro23370
